DBI
Organism: Homo sapiens

Predicted complexes listed under this subunit:
- DBI, ALDH4A1 [hu.MAP2]
- DBI, PGM5, ACAT2 [hu.MAP]